EMBL GEMs Colwellia agarivorans QM50: Nucleotides and nucleic acids
Organism: Colwellia agarivorans QM50
5 reactions and 1 gene.
The model file names no subsystems; reactions are grouped by the subsystem or pathway that their identifiers have in BiGG, VMH, KEGG or MetaCyc, so a group may be only a fragment of its pathway.

reaction | equation | compartment | EC | gene rule | PMID
3NUCLE1: 3  nucleotidase  3  AMP | H2O + 3'-AMP => Adenosine + Phosphate | cytosol | 3.1.3.6 | WP_077340122.1 | -
3NUCLE2: 3  nucleotidase  3  UMP | H2O + 3'-UMP => Phosphate + Uridine | cytosol | 3.1.3.6 | WP_077340122.1 | -
3NUCLE3: 3  nucleotidase  3  cMP | H2O + 3'-cmp => Cytidine + Phosphate | cytosol | 3.1.3.6 | WP_077340122.1 | -
3NUCLE4: 3  nucleotidase  guanosine 3  phosphate | H2O + 3'-GMP => Guanosine + Phosphate | cytosol | 3.1.3.6 | WP_077340122.1 | -
URIC: Uricase | 2 H2O + O2 + Urate => Allantoin + CO2 + Hydrogen peroxide | cytosol | 1.7.3.3 | - | -